Target: Fhip1b
Organism: Mus musculus (translated from human by orthology)
Identifier: Q3U2I3
Protein name: FHF complex subunit HOOK-interacting protein 1B

Regulation collected from pathway and interaction resources:
1. Binding partners, no direction known: Aktip [HINT, HPRD; PMID 32073997, 33961781, 18799622]; Hook1 [HINT, HPRD; PMID 32073997, 34882091, 18799622]; Rabac1 [HPRD, SPIKE; PMID 16189514, 17145710]; Rtn1 [HPRD, SPIKE; PMID 16189514, 17145710]; Rtn3 [HPRD, SPIKE; PMID 16189514, 17145710]